# Acarbose and validamycin biosynthesis - Domibacillus sp. DTU_2020_1001157_1_SI_ALB_TIR_016
KEGG pathway dom00525
Organism: Domibacillus sp. DTU_2020_1001157_1_SI_ALB_TIR_016 (Prokaryotes > Bacteria > Bacilli > Domibacillus)
Genes are placed on KEGG's reference pathway by orthology. The organism may not use every step.
Class: Metabolism > Biosynthesis of other secondary metabolites

## Reactions
* D-Glucose 1-phosphate => dTDP-glucose. dTTP + D-Glucose 1-phosphate <=> Diphosphate + dTDP-glucose (R02328, EC 2.7.7.24). Catalysed by glucose-1-phosphate thymidylyltransferase: RRU94_00595.
